Pathway: Alanine, aspartate and glutamate metabolism - Pseudopodoces humilis (Tibetan ground-tit)
KEGG pathway phi00250
Organism: Pseudopodoces humilis (Tibetan ground-tit) (Eukaryotes > Animals > Birds > Passeriformes)
Genes are placed on KEGG's reference pathway by orthology. The organism may not use every step.
Class: Metabolism > Amino acid metabolism

## GABA (gamma-Aminobutyrate) shunt (module M00027, complete in this genome)
(1) L-Glutamate => 4-Aminobutanoate. L-Glutamate <=> 4-Aminobutanoate + CO2 (R00261, EC 4.1.1.15). Catalysed by glutamate decarboxylase: GAD1 (102099261), GAD2 (102102739).
(2) 4-Aminobutanoate <=> Succinate semialdehyde. 4-Aminobutanoate + 2-Oxoglutarate <=> Succinate semialdehyde + L-Glutamate (R01648, EC 2.6.1.19). Catalysed by 4-aminobutyrate aminotransferase / (S)-3-amino-2-methylpropionate transaminase: ABAT (102112613).
(3) Succinate semialdehyde => Succinate. Succinate semialdehyde + NAD+ + H2O <=> Succinate + NADH + H+ (R00713, EC 1.2.1.24). Catalysed by succinate-semialdehyde dehydrogenase: ALDH5A1 (102114491).

## Further reactions
  L-Glutamate <=> Ammonia + 2-Oxoglutarate. L-Glutamate + NAD+ + H2O <=> 2-Oxoglutarate + Ammonia + NADH + H+ (R00243, EC 1.4.1.3). Catalysed by glutamate dehydrogenase (NAD(P)+): GLUD1 (102108926).
  L-Glutamate <=> Ammonia + 2-Oxoglutarate. L-Glutamate + NADP+ + H2O <=> 2-Oxoglutarate + Ammonia + NADPH + H+ (R00248, EC 1.4.1.3). Catalysed by glutamate dehydrogenase (NAD(P)+): GLUD1.
  L-Glutamate => L-Glutamine. ATP + L-Glutamate + Ammonia <=> ADP + Orthophosphate + L-Glutamine (R00253, EC 6.3.1.2). Catalysed by glutamine synthetase: 102099167, GLUL (102100739).
  L-Glutamine => Ammonia + L-Glutamate. L-Glutamine + H2O <=> L-Glutamate + Ammonia (R00256, EC 3.5.1.2, 6.3.5.5). Catalysed by glutaminase: GLS (102100446); carbamoyl-phosphate synthase / aspartate carbamoyltransferase / dihydroorotase: CAD (102101862).
  Ammonia => Carbamoyl phosphate. 2 ATP + Ammonia + CO2 + H2O <=> 2 ADP + Orthophosphate + Carbamoyl phosphate (R00149, EC 6.3.4.16). Catalysed by carbamoyl-phosphate synthase (ammonia): CPS1 (102105821).
  L-Glutamine => Carbamoyl phosphate. 2 ATP + L-Glutamine + HCO3- + H2O <=> 2 ADP + Orthophosphate + L-Glutamate + Carbamoyl phosphate (R00575, EC 6.3.5.5). Catalysed by carbamoyl-phosphate synthase / aspartate carbamoyltransferase / dihydroorotase: CAD.
  2-Oxoglutaramate => 2-Oxoglutarate. 2-Oxoglutaramate + H2O <=> 2-Oxoglutarate + Ammonia (R00269, EC 3.5.1.3). Catalysed by omega-amidase: NIT2 (102100915).
  L-Glutamine => D-Glucosamine 6-phosphate. L-Glutamine + D-Fructose 6-phosphate <=> L-Glutamate + D-Glucosamine 6-phosphate (R00768, EC 2.6.1.16). Catalysed by glutamine---fructose-6-phosphate transaminase (isomerizing): GFPT2 (102107173), GFPT1 (102107995).
  L-Glutamine => 5-Phosphoribosylamine. 5-Phosphoribosylamine + Diphosphate + L-Glutamate <=> L-Glutamine + 5-Phospho-alpha-D-ribose 1-diphosphate + H2O (R01072, EC 2.4.2.14). Catalysed by amidophosphoribosyltransferase: PPAT (102111861).
  (S)-1-Pyrroline-5-carboxylate <=> L-Glutamate. (S)-1-Pyrroline-5-carboxylate + NAD+ + 2 H2O <=> L-Glutamate + NADH + H+ (R00707, EC 1.2.1.88). Catalysed by 1-pyrroline-5-carboxylate dehydrogenase: ALDH4A1 (102100619).
  (S)-1-Pyrroline-5-carboxylate <=> L-Glutamate. (S)-1-Pyrroline-5-carboxylate + NADP+ + 2 H2O <=> L-Glutamate + NADPH + H+ (R00708, EC 1.2.1.88). Catalysed by 1-pyrroline-5-carboxylate dehydrogenase: ALDH4A1.
  Citrate => beta-Citryl-L-glutamate. ATP + Citrate + L-Glutamate <=> ADP + Orthophosphate + beta-Citryl-L-glutamate (R10677, EC 6.3.1.17). Catalysed by beta-citrylglutamate/N-acetylaspartylglutamate synthase: RIMKLB (102111957).
  L-Alanine <=> Pyruvate. L-Alanine + 2-Oxoglutarate <=> Pyruvate + L-Glutamate (R00258, EC 2.6.1.2). Catalysed by alanine transaminase: GPT (102108425), GPT2 (102111769).
  L-Alanine => Pyruvate. L-Alanine + Glyoxylate <=> Pyruvate + Glycine (R00369, EC 2.6.1.44). Catalysed by alanine-glyoxylate transaminase / (R)-3-amino-2-methylpropionate-pyruvate transaminase: AGXT2 (102109437); alanine-glyoxylate transaminase / serine-glyoxylate transaminase / serine-pyruvate transaminase: AGXT (102111727).
  2-Oxosuccinamate => Oxaloacetate. 2-Oxosuccinamate + H2O <=> Oxaloacetate + Ammonia (R00348, EC 3.5.1.3). Catalysed by omega-amidase: NIT2.
  L-Aspartate <=> Oxaloacetate. L-Aspartate + 2-Oxoglutarate <=> Oxaloacetate + L-Glutamate (R00355, EC 2.6.1.1). Catalysed by aspartate aminotransferase, cytoplasmic: GOT1 (102111515); aspartate aminotransferase, mitochondrial: GOT2 (102112368).
  L-Aspartate => Oxaloacetate. L-Aspartate + H2O + Oxygen <=> Oxaloacetate + Ammonia + Hydrogen peroxide (R00357, EC 1.4.3.2). Catalysed by L-amino-acid oxidase: IL4I1 (102109935).
  D-Aspartate => Oxaloacetate. D-Aspartate + H2O + Oxygen <=> Oxaloacetate + Ammonia + Hydrogen peroxide (R00359, EC 1.4.3.1). Catalysed by D-aspartate oxidase: DDO (102102061).
  L-Asparagine => L-Aspartate. L-Asparagine + H2O <=> L-Aspartate + Ammonia (R00485, EC 3.5.1.1). Catalysed by L-asparaginase / beta-aspartyl-peptidase: ASRGL1 (102110437).
  L-Aspartate => N-Acetyl-L-aspartate. Acetyl-CoA + L-Aspartate <=> CoA + N-Acetyl-L-aspartate (R00487, EC 2.3.1.17). Catalysed by aspartate N-acetyltransferase: ASPNAT (102112532).
  N-Acetyl-L-aspartate => L-Aspartate. N-Acetyl-L-aspartate + H2O <=> Acetate + L-Aspartate (R00488, EC 3.5.1.15). Catalysed by aspartoacylase: ASPA (102104584).
  L-Aspartate <=> L-Asparagine. ATP + L-Aspartate + L-Glutamine + H2O <=> AMP + Diphosphate + L-Asparagine + L-Glutamate (R00578, EC 6.3.5.4). Catalysed by asparagine synthase (glutamine-hydrolysing): ASNS (102103047).
  L-Aspartate => N6-(1,2-Dicarboxyethyl)-AMP. GTP + IMP + L-Aspartate <=> GDP + Orthophosphate + N6-(1,2-Dicarboxyethyl)-AMP (R01135, EC 6.3.4.4). Catalysed by adenylosuccinate synthase: ADSS1 (102105293), ADSS2 (102111842).
  N6-(1,2-Dicarboxyethyl)-AMP => Fumarate. N6-(1,2-Dicarboxyethyl)-AMP <=> Fumarate + AMP (R01083, EC 4.3.2.2). Catalysed by adenylosuccinate lyase: ADSL (102101611).
  L-Aspartate => N-Carbamoyl-L-aspartate. Carbamoyl phosphate + L-Aspartate <=> Orthophosphate + N-Carbamoyl-L-aspartate (R01397, EC 2.1.3.2). Catalysed by carbamoyl-phosphate synthase / aspartate carbamoyltransferase / dihydroorotase: CAD.
  L-Aspartate => N-(L-Arginino)succinate. ATP + L-Citrulline + L-Aspartate <=> AMP + Diphosphate + N-(L-Arginino)succinate (R01954, EC 6.3.4.5). Catalysed by argininosuccinate synthase: ASS1 (102114305).
  N-(L-Arginino)succinate => Fumarate. N-(L-Arginino)succinate <=> Fumarate + L-Arginine (R01086, EC 4.3.2.1). Catalysed by argininosuccinate lyase: 102103806, 102103983.
  N-Acetyl-L-aspartate => N-Acetylaspartylglutamate. ATP + N-Acetyl-L-aspartate + L-Glutamate <=> ADP + Orthophosphate + N-Acetylaspartylglutamate (R10678, EC 6.3.2.41). Catalysed by beta-citrylglutamate/N-acetylaspartylglutamate synthase: RIMKLB.
  N-Acetylaspartylglutamate => N-Acetyl-L-aspartate. N-Acetylaspartylglutamate + H2O <=> N-Acetyl-L-aspartate + L-Glutamate (R10687, EC 3.4.17.21). Catalysed by glutamate carboxypeptidase II (folate hydrolase 1): LOC102105283 (102105283).
  N-Acetylaspartylglutamylglutamate => N-Acetylaspartylglutamate. N-Acetylaspartylglutamylglutamate + H2O <=> N-Acetylaspartylglutamate + L-Glutamate (R10688, EC 3.4.17.21). Catalysed by glutamate carboxypeptidase II (folate hydrolase 1): LOC102105283.

## Compounds on the reference map, across all species
Ammonia; Pyruvate; L-Glutamate; 2-Oxoglutarate; Oxaloacetate; L-Alanine; Succinate; L-Aspartate; L-Glutamine; Fumarate; L-Asparagine; Citrate; Carbamoyl phosphate; Succinate semialdehyde; 4-Aminobutanoate; D-Glucosamine 6-phosphate; D-Aspartate; N-Carbamoyl-L-aspartate; 2-Oxoglutaramate; N-Acetyl-L-aspartate; 2-Oxosuccinamate; 5-Phosphoribosylamine; N-(L-Arginino)succinate; N6-(1,2-Dicarboxyethyl)-AMP; (S)-1-Pyrroline-5-carboxylate; N-Acetylaspartylglutamate; beta-Citryl-L-glutamate; N-Acetylaspartylglutamylglutamate

## Modules complete in this genome
  GABA (gamma-Aminobutyrate) shunt (M00027)

## Related pathways
  Glycolysis / Gluconeogenesis; Citrate cycle (TCA cycle); Arginine biosynthesis; Purine metabolism; Pyrimidine metabolism; Glycine, serine and threonine metabolism; Arginine and proline metabolism; Histidine metabolism; beta-Alanine metabolism; D-Amino acid metabolism; Glutathione metabolism; Amino sugar and nucleotide sugar metabolism; Pyruvate metabolism; Glyoxylate and dicarboxylate metabolism; Butanoate metabolism; Nicotinate and nicotinamide metabolism; Pantothenate and CoA biosynthesis; Porphyrin metabolism; Nitrogen metabolism
